Glycine cleavage in Bizionia M204

Genome GCF_023205095.1 (Bacteroidota); 5 of 5 orthologous groups present.

- GcvP1, Glycine cleavage system protein P (pyridoxal-binding), N-terminal domain (COG0403; EC 1.4.4.2): GMA17_RS09725 (WP_248395491.1, 949 aa)
- GcvP2, Glycine cleavage system protein P (pyridoxal-binding), C-terminal domain (COG1003; EC 1.4.4.2): GMA17_RS09725 (WP_248395491.1, 949 aa)
- GcvT, Glycine cleavage system protein T (aminomethyltransferase) (COG0404; EC 2.1.2.10): GMA17_RS03840 (WP_248399315.1, 360 aa)
- GcvH, Glycine cleavage system protein H (lipoate-binding) (COG0509): GMA17_RS15060 (WP_248397619.1, 126 aa)
- Lpd, Dihydrolipoyl dehydrogenase (COG1249; EC 1.8.1.4): GMA17_RS03435 (WP_248399161.1, 458 aa), GMA17_RS05580 (WP_248400032.1, 466 aa), GMA17_RS05835 (WP_066249875.1, 559 aa), GMA17_RS13475 (WP_248397039.1, 452 aa)
